Nonribosomal peptide structures - Ligilactobacillus salivarius CECT 5713
KEGG pathway lsi01054
Organism: Ligilactobacillus salivarius CECT 5713 (Prokaryotes > Bacteria > Bacilli > Ligilactobacillus)
The steps and any description are KEGG's general ones. This genome's genes are matched to them by orthology.
Class: Metabolism > Metabolism of terpenoids and polyketides

Genes
  racX (HN6_00014): Aspartate racemase [K01779; EC 5.1.1.13]

Compounds on the reference map, across all species
L-Serine; Viomycin; Bleomycin B2; Microcystin LR; Gramicidin S; Pristinamycin IA; Mycosubtilin; Tyrocidine; Fengycin; Surfactin; Lichenysin D; Iturin A; Bacillomycin D; Syringomycin; Bacitracin A; Aminomalonyl-[acp]; Colibactin
